# Redox homeostasis > thiol-based redox regulation > thioredoxin reductase activities > NADPH-dependent thioredoxin reductase (NTRC)

Organism: Physcomitrium patens
Source: MapMan bin assignment (MapMan store resource 542)

Genes assigned to this bin (5):
pp3c8_10250v3.1, pp3c23_21190v3.1, pp3s30_820v3.1, pp3c20_5530v3.1, pp3c8_10210v3.1

Identifier: 10.4.1.1
Parent bin: Redox homeostasis > thiol-based redox regulation > thioredoxin reductase activities
